Pentose and glucuronate interconversion in Trabulsiella odontotermitis

Class: Carbohydrate metabolism. Proteins placed by automatic annotation (unreviewed entries).

Member: tagaturonate reductase (EC 1.1.1.58). Genes: uxaB (GM31_04795, A0A0L0GNS8)
  D-altronate + NAD(+) = keto-D-tagaturonate + NADH + H(+) [RHEA:17813]
Member: mannonate dehydratase (EC 4.2.1.8). Genes: uxuA (GM31_05030, A0A0L0GNC5)
  D-mannonate = 2-dehydro-3-deoxy-D-gluconate + H2O [RHEA:20097]
Member: glucuronate isomerase (EC 5.3.1.12). Genes: uxaC (GM31_08150, A0A0L0GJQ1), uxaC (GM31_04670, A0A0L0GN51)
  aldehydo-D-galacturonate = keto-D-tagaturonate [RHEA:27702]
  D-glucuronate = D-fructuronate [RHEA:13049]
